# Sulfur metabolism - Streptococcus parauberis
KEGG pathway stk00920
Organism: Streptococcus parauberis (Prokaryotes > Bacteria > Bacilli > Streptococcus)
Genes are placed on KEGG's reference pathway by orthology. The organism may not use every step.
Class: Metabolism > Energy metabolism

## Cysteine biosynthesis, serine => cysteine (module M00021, complete in this genome)
1. L-Serine => O-Acetyl-L-serine. L-Serine + Acetyl-CoA <=> O-Acetyl-L-serine + CoA (R00586, EC 2.3.1.30). Catalysed by serine O-acetyltransferase: cysE (STP_1469).
2. O-Acetyl-L-serine + Hydrogen sulfide => L-Cysteine. O-Acetyl-L-serine + Hydrogen sulfide <=> L-Cysteine + Acetate (R00897, EC 2.5.1.47). Catalysed by cysteine synthase: cysM (STP_1231).

## Further reactions
* 3'-Phosphoadenylyl sulfate => Adenylyl sulfate. 3'-Phosphoadenylyl sulfate + H2O <=> Adenylyl sulfate + Orthophosphate (R00508, EC 3.1.3.7). Catalysed by bifunctional oligoribonuclease and PAP phosphatase NrnA: STP_0451.

## Modules complete in this genome
* Cysteine biosynthesis, serine => cysteine (M00021)
